One subsystem of EMBL GEMs Alkaliflexus imshenetskii DSM 15055 Z 7010, a genome-scale metabolic model of Alkaliflexus imshenetskii DSM 15055 Z 7010: 22 reactions and 7 genes.
The model file names no subsystems; reactions are grouped by the subsystem or pathway that their identifiers have in BiGG, VMH, KEGG or MetaCyc, so a group may be only a fragment of its pathway.

1. 3-methylbutanoic acid transport via diffusion (extracellular to periplasm)
   3-Methylbutanoic acid [extracellular space] <-> 3-Methylbutanoic acid [periplasm]
   Genes: WP_026474698.1 or WP_026475659.1

2. Coprogen transport via ton system (extracellular)
   Coprogen [extracellular space] + H+ [periplasm] -> H+ [cytosol] + Coprogen [periplasm]

3. Fatty acid (dodecanoate) transport via facilitated irreversible diffusion (extracellular to periplasm)
   Dodecanoate (n-C12:0) [extracellular space] -> Dodecanoate (n-C12:0) [periplasm]
   Genes: WP_044118027.1

4. Fe-enterobactin transport via ton system (extracellular)
   Fe-enterobactin [extracellular space] + H+ [periplasm] -> H+ [cytosol] + Fe-enterobactin [periplasm]

5. Guanine transport via diffusion (extracellular to periplasm)
   Guanine [extracellular space] <-> Guanine [periplasm]
   Genes: WP_026474698.1 or WP_026475659.1

6. Hexadecanoate transport via facilitated irreversible diffusion (extracellular to periplasm)
   Hexadecanoate (n-C16:0) [extracellular space] -> Hexadecanoate (n-C16:0) [periplasm]
   Genes: WP_044118027.1

7. Hexadecenoate transport via facilitated irreversible diffusion (extracellular to periplasm)
   Hexadecenoate (n-C16:1) [extracellular space] -> Hexadecenoate (n-C16:1) [periplasm]
   Genes: WP_044118027.1

8. 4-hydroxyphenylacetate transport via diffusion (extracellular to periplasm)
   4-Hydroxyphenylacetate [extracellular space] <-> 4-Hydroxyphenylacetate [periplasm]
   Genes: WP_026475540.1

9. KDO(2)-lipid IV A transport via vector (periplasm to extracellular)
   KDO(2)-lipid IV(A) [periplasm] -> KDO(2)-lipid IV(A) [extracellular space]

10. Nitrogen exchange, diffusion (extra-organism to periplasm)
   Nitrogen [extracellular space] <-> Nitrogen [periplasm]
   Genes: WP_026474698.1 or WP_026475659.1

11. Octadecanoate transport via facilitated irreversible diffusion (extracellular to periplasm)
   Octadecanoate (n-C18:0) [extracellular space] -> Octadecanoate (n-C18:0) [periplasm]
   Genes: WP_044118027.1

12. Octadecenoate (n-C18:1) transport via facilitated irreversible diffusion (extracellular to periplasm)
   Octadecenoate (n-C18:1) [extracellular space] -> Octadecenoate (n-C18:1) [periplasm]
   Genes: WP_044118027.1

13. Oxalate:Formate antiporter (extracellular to periplasm)
   Oxalate [extracellular space] <-> Oxalate [periplasm]
   Genes: WP_026474698.1 or WP_026475659.1

14. Protoheme transport irreversible out via diffusion (periplasm to extracellular)
   Protoheme [periplasm] -> Protoheme [extracellular space]

15. Salmochelin S4 Fe III transport via ton system extracellular
   H+ [periplasm] + Salmochelin-S4-Fe-III [extracellular space] -> H+ [cytosol] + Salmochelin-S4-Fe-III [periplasm]

16. Toluene  outer membrane porin transport
   Toluene [extracellular space] <-> Toluene [periplasm]
   Genes: WP_026474698.1 or WP_026475659.1

17. Tetradecanoate transport via facilitated irreversible diffusion (extracellular to periplasm)
   Tetradecanoate (n-C14:0) [extracellular space] -> Tetradecanoate (n-C14:0) [periplasm]
   Genes: WP_044118027.1

18. Tetradecenoate transport via facilitated irreversible diffusion (extracellular to periplasm)
   Tetradecenoate (n-C14:1) [extracellular space] -> Tetradecenoate (n-C14:1) [periplasm]
   Genes: WP_044118027.1

19. Novobiocin transport via diffusion (extracellular to periplasm)
   Novobiocin [extracellular space] <-> Novobiocin [periplasm]
   Genes: none (spontaneous)

20. Novobiocin transport via TolC system
   H+ [periplasm] + Novobiocin [periplasm] -> H+ [cytosol] + Novobiocin [extracellular space]
   Genes: WP_026473329.1 and WP_026473330.1 and WP_044117789.1

21. Rifampin transport via diffusion (extracellular to periplasm)
   Rifampin [extracellular space] <-> Rifampin [periplasm]
   Genes: none (spontaneous)

22. Rifampin transport via TolC system
   H+ [periplasm] + Rifampin [periplasm] -> H+ [cytosol] + Rifampin [extracellular space]
   Genes: WP_026473329.1 and WP_026473330.1 and WP_044117789.1

Subsystem: Transport, Outer Membrane